Pathway: Nitrotoluene degradation - Thiocapsa bogorovii
KEGG pathway tbog00633
Organism: Thiocapsa bogorovii (Prokaryotes > Bacteria > other Gammaproteobacteria > Thiocapsa)
Projected from a reference pathway through KEGG orthologs, so not all of it need apply to this organism.
Class: Metabolism > Xenobiotics biodegradation and metabolism

## Reactions
Trinitrotoluene => 4-Hydroxylamino-2,6-dinitrotoluene. Trinitrotoluene + 2 NADPH + 2 H+ <=> 4-Hydroxylamino-2,6-dinitrotoluene + 2 NADP+ + H2O (R08014, EC 1.-.-.-). Catalysed by N-ethylmaleimide reductase: LT988_07505.
2,4-Diamino-6-nitrotoluene <=> 2,4-Diamino-6-hydroxylaminotoluene (R08034, EC 1.12.99.6, 1.2.7.1). Catalysed by pyruvate ferredoxin oxidoreductase alpha subunit: LT988_13555; pyruvate ferredoxin oxidoreductase beta subunit: LT988_13560; pyruvate ferredoxin oxidoreductase gamma subunit: LT988_13550; hydrogenase large subunit: LT988_02915, LT988_03145; hydrogenase small subunit: LT988_02910, LT988_03130; uptake hydrogenase small subunit: LT988_05045; uptake hydrogenase large subunit: LT988_05050, LT988_11835.
2,4-Diamino-6-hydroxylaminotoluene <=> 2,4,6-Triaminotoluene (R08035, EC 1.8.1.22). Catalysed by dissimilatory sulfite reductase alpha subunit: dsrA (LT988_06665); dissimilatory sulfite reductase beta subunit: dsrB (LT988_06660); dissimilatory sulfite reductase flavoprotein subunit: LT988_06625.
Trinitrotoluene => 4-Hydroxylamino-2,6-dinitrotoluene. Trinitrotoluene + 2 NADH + 2 H+ <=> 4-Hydroxylamino-2,6-dinitrotoluene + 2 NAD+ + H2O (R08017, EC 1.-.-.-). Catalysed by N-ethylmaleimide reductase: LT988_07505.
Trinitrotoluene => 2-Hydroxylamino-4,6-dinitrotoluene. Trinitrotoluene + 2 NADH + 2 H+ <=> 2-Hydroxylamino-4,6-dinitrotoluene + 2 NAD+ + H2O (R08042, EC 1.-.-.-). Catalysed by N-ethylmaleimide reductase: LT988_07505.
